Aor_draft (panAsp-GEM): Lysine metabolism
Organism: Aspergillus oryzae
17 reactions and 13 genes.

- homocitrate <=> but-1-ene-1,2,4-tricarboxylate in the mitochondrion. Methylcitrate dehydratase (EC 4.2.1.79), encoded by AO090701000175.
- but-1-ene-1,2,4-tricarboxylate <=> homoisocitrate in the mitochondrion. Homoaconitase (EC 4.2.1.36), encoded by AO090701000041;AO090701000040.
- homoisocitrate + NAD(+) <=> 2-oxoadipate + CO2 + NADH in the cytoplasm. Homoisocitrate dehydrogenase (EC 1.1.1.87), encoded by AO090005001561.
- 2-oxoadipate + L-glutamate <=> 2-oxoglutarate + L-2-aminoadipate in the cytoplasm. 2-aminoadipate transaminase (EC 2.6.1.39), encoded by AO090026000563.
- acetyl-CoA + 2-oxoglutarate + H2O => coenzyme A + homocitrate in the cytoplasm. Homocitrate synthase (EC 2.3.3.14), encoded by AO090003001165;AO090124000027.
- homocitrate <=> but-1-ene-1,2,4-tricarboxylate in the cytoplasm. Methylcitrate dehydratase (EC 4.2.1.79), encoded by AO090701000175.
- homocitrate <=> but-1-ene-1,2,4-tricarboxylate in the cytoplasm. Methylcitrate dehydratase (EC 4.2.1.79), encoded by AO090010000161.
- acetyl-CoA + 2-oxoglutarate + H2O => coenzyme A + homocitrate in the cytoplasm. Homocitrate synthase (EC 2.3.3.14), encoded by AO090003001165;AO090124000027.
- 2-oxoadipate + L-glutamate <=> 2-oxoglutarate + L-2-aminoadipate in the cytoplasm. 2-aminoadipate transaminase (EC 2.6.1.39), encoded by AO090011000361.
- NAD(+) + L-saccharopine <=> 2-oxoglutarate + L-lysine + NADH in the cytoplasm. Saccharopine dehydrogenase (NAD+, L-lysine forming) (EC 1.5.1.7), encoded by AO090003000728;AO090003000729.
- NAD(+) + L-saccharopine <=> 2-oxoglutarate + L-lysine + NADH in the cytoplasm. Saccharopine dehydrogenase (NAD+, L-lysine forming) (EC 1.5.1.7), encoded by AO090003000728;AO090003000729.
- NAD(+) + L-saccharopine <=> 2-oxoglutarate + L-lysine + NADH in the cytoplasm. Saccharopine dehydrogenase (NAD+, L-lysine forming) (EC 1.5.1.7), encoded by AO090001000233;AO090003001086.
- ATP + L-lysine + transfer RNA => AMP + L-lysyl-tRNA(Lys) + diphosphate in the cytoplasm. Lysyl-tRNA synthetase (EC 6.1.1.6), encoded by AO090003000186.
- ATP + L-lysine + transfer RNA => AMP + L-lysyl-tRNA(Lys) + diphosphate in the cytoplasm. Lysyl-tRNA synthetase (EC 6.1.1.6), encoded by AO090003000867.
- L-2-aminoadipate + ATP + NADPH => L-2-aminoadipate 6-semialdehyde + AMP + diphosphate + NADP(+) in the cytoplasm. Alpha-aminoadipate reductase (EC 1.2.1.31), encoded by AO090003001097.
- L-2-aminoadipate 6-semialdehyde + L-glutamate + NADPH <=> L-saccharopine + NADP(+) in the cytoplasm. Saccharopine dehydrogenase (NADP, L-glutamate-forming) (EC 1.5.1.10), encoded by AO090001000233;AO090003001086.
- L-aspartate 4-semialdehyde + pyruvate => (S)-2,3-dihydrodipicolinate + 2 H2O in the cytoplasm. Dihydrodipicolinate synthase (EC 4.2.1.52), encoded by AO090003001442.